Pathway: Base excision repair - Selenomonas sputigena
KEGG pathway ssg03410
Organism: Selenomonas sputigena (Prokaryotes > Bacteria > other Bacillota > Selenomonas)
Derived from the reference map by orthology, which does not show that the pathway is active here.
Class: Genetic Information Processing > Replication and repair

## Genes
  Selsp_0993: endonuclease III [K10773; EC 3.2.2.-, 4.2.99.18]
  Selsp_0084: Uracil-DNA glycosylase [K03648; EC 3.2.2.27]
  Selsp_1217: A/G-specific adenine glycosylase [K03575; EC 3.2.2.31]
  Selsp_1096: formamidopyrimidine-DNA glycosylase [K10563; EC 3.2.2.23, 4.2.99.18]
  Selsp_1755: HhH-GPD family protein [K01247; EC 3.2.2.21]
  Selsp_0700: exodeoxyribonuclease III [K01142; EC 3.1.11.2]
  Selsp_1171: apurinic endonuclease Apn1 [K01151; EC 3.1.21.2]
  Selsp_0761: single-stranded-DNA-specific exonuclease RecJ [K07462; EC 3.1.-.-]
  Selsp_1140: DNA ligase, NAD-dependent [K01972; EC 6.5.1.2]
